Gravity sensing and statolith sedimentation

Organism: Prunus persica
Source: Plant Reactome R-PPE-9924494; GO: gravitropism (GO:0009630)

Inferred computationally, by protein orthology, from the curated rice pathway; names of forms and residue numbers follow that pathway's proteins.

Parent pathway: Root gravitropism; Shoot gravitropism: development, growth, and architecture of shoot in response to gravity

Steps (the source gives no order; links and order are inferred where one step's product is used by another):

(1) PIN2 [endosome] PIN2 [plasma membrane]
Equation: Homologues of PIN2 [endosome] → Homologues of PIN2 [plasma membrane]
Activated by: VLN2 (LOC18769305) [cytosol]
Where:
  Homologues of PIN2 = any of PIN2 (PRUPE_1G071700), PIN2 (LOC18789692)
Followed by: step 2

(2) Auxin efflux transport (plasma membrane)
Equation: IAA(-) [cytosol] → IAA(-) [periplasmic space]
Catalysed by: Homologues of PIN2 [plasma membrane]
Where:
  IAA(-) = indole-3-acetate
Follows, from another pathway: Polar auxin transport

Participating genes (3): LOC18769305, LOC18789692, PRUPE_1G071700